Efferocytosis - Pseudomonas agarici
KEGG pathway pagb04148
Organism: Pseudomonas agarici (Prokaryotes > Bacteria > other Gammaproteobacteria > Pseudomonas)
Derived from the reference map by orthology, which does not show that the pathway is active here.
Only part of this genome's gene assignments is listed here.
Class: Cellular Processes > Transport and catabolism

Genes
  AWM79_16680: ubiquinol-cytochrome c reductase iron-sulfur subunit [K00411; EC 7.1.1.8]
